Pyridoxal 5'-phosphate biosynthesis in Gandjariella thermophila

Class: Cofactor biosynthesis. Proteins placed by automatic annotation (unreviewed entries).

Member: pyridoxal 5'-phosphate synthase (glutamine hydrolyzing) (EC 4.3.3.6). Genes: pdxS (GTS_04270, A0A4D4J0B5)
  aldehydo-D-ribose 5-phosphate + D-glyceraldehyde 3-phosphate + L-glutamine = pyridoxal 5'-phosphate + L-glutamate + phosphate + 3 H2O + H(+) [RHEA:31507]
Member: pyridoxal 5'-phosphate synthase (glutamine hydrolyzing) (EC 4.3.3.6); glutaminase (EC 3.5.1.2). Genes: pdxT (GTS_04310, A0A4D4J1Z3)
  aldehydo-D-ribose 5-phosphate + D-glyceraldehyde 3-phosphate + L-glutamine = pyridoxal 5'-phosphate + L-glutamate + phosphate + 3 H2O + H(+) [RHEA:31507]
  L-glutamine + H2O = L-glutamate + NH4(+) [RHEA:15889]
